Vesicle trafficking > endocytic trafficking > ESCRT-mediated sorting > ESCRT-I complex > component VPS23
Oropetium thomaeum, MapMan bin assignment (PLAZA 5.0)

Identifier: 22.4.1.1.1
Parent bin: Vesicle trafficking > endocytic trafficking > ESCRT-mediated sorting > ESCRT-I complex

Genes assigned to this bin (1):
- Ot_Chr1_g26409
